methylglyoxal degradation I

Organism: Cucumis melo
Source: MuskmelonCyc enzyme list, placed on PMN pathways by enzyme name (computationally predicted pathway/genome database)

Reactions in order:
1. methylglyoxal + glutathione => (R)-S-lactoylglutathione (EC 4.4.1.5; GLYOXI-RXN)
   enzyme: glyoxalase I, encoded by MELO3C025360.2, MELO3C017976.2, MELO3C007397.2, MELO3C028428.2, MELO3C028677.2, MELO3C023589.2, MELO3C023408.2, MELO3C024709.2, MELO3C004950.2, MELO3C002451.2, MELO3C008541.2, MELO3C004574.2
   follows step 2
2. (R)-S-lactoylglutathione + H2O => H+ + glutathione + (R)-lactate (EC 3.1.2.6; GLYOXII-RXN)
   enzyme: Hydroxyacylglutathione hydrolase, encoded by MELO3C017798.2, MELO3C020172.2
3. a ubiquinone + (R)-lactate [in] => a ubiquinol + pyruvate [in] (EC 1.1.5.12; DLACTDEHYDROGFAD-RXN; location: inner membrane (sensu Gram-negative Bacteria))
   enzyme: D-lactate dehydrogenase (quionone), encoded by MELO3C009581.2

Genes (15): MELO3C025360.2, MELO3C017976.2, MELO3C007397.2, MELO3C028428.2, MELO3C028677.2, MELO3C023589.2, MELO3C023408.2, MELO3C024709.2, MELO3C004950.2, MELO3C002451.2, MELO3C008541.2, MELO3C004574.2, MELO3C017798.2, MELO3C020172.2, MELO3C009581.2

Identifier: PWY-5386
Pathway class: Methylglyoxal Detoxification
Linked pathways: pyruvate -> pyruvate decarboxylation to acetyl CoA; methylglyoxal -> L-threonine degradation III (to methylglyoxal)
Evidence in the reference record: experimental

Summary (from the reference record of this pathway):
General Information: The glyoxalase system consists of two enzymes, lactoylglutathione lyase (glyoxalase I, EC 4.4.1.5) and hydroxyacylglutathione hydrolase (glyoxalase II, EC 3.1.2.6) that act coordinately to convert a variety of α-keto aldehydes into hydroxyacids in the presence of glutathione. Glyoxalase I, a Zn(II) or Ni(II) metalloprotein, is capable of forming (2-hydroxyacyl)-glutathione from a variety of α-ketoaldehydes in the presence of glutathione. These glutathione thiolesters are then hydrolyzed by glyoxalase II to form free hydroxyacids and simultaneously regenerate glutathione. The glyoxalase system has been found in all organisms studied to date; however, its exact role in the cell has still not been clearly defined. Although glyoxalase I and II can utilize a number of 2-oxoaldehydes, the primary physiological substrate of the glyoxalase system appears to be methylglyoxal (MG), a cytotoxic compound formed primarily as a byproduct of carbohydrate and lipid metabolism [PMID 2021650, 7213621, 8805566]. MG is both mutagenic and cytotoxic: it reacts with DNA to form modified guanylate residues and interstrand crosslinks; MG also reacts with proteins to form glycosylamine derivatives of arginine and lysine and hemithioacetals with cysteines. Therefore it has been postulated that one of the main roles of the glyoxalase system is the glutathione-based detoxification of MG.
